Tetrahydrofolate interconversion in Angomonas deanei

Class: One-carbon metabolism. Proteins placed by automatic annotation (unreviewed entries).

Member: glycine hydroxymethyltransferase (EC 2.1.2.1). Genes: ADEAN_000689000 (S9W4R7), ADEAN_000626700 (S9WTJ4)
  (6R)-5,10-methylene-5,6,7,8-tetrahydrofolate + glycine + H2O = (6S)-5,6,7,8-tetrahydrofolate + L-serine [RHEA:15481]
Other members. Genes: ADEAN_000177300 (A0A7G2C3F4), ADEAN_000070300 (A0A7G2C5W2), ADEAN_000549600 (A0A7G2CDT1)
